EMBL GEMs Clavibacter michiganensis subsp sepedonicus ATCC 33113: PHAs Metabolism
Organism: Clavibacter michiganensis subsp sepedonicus ATCC 33113
6 reactions.
The model file names no subsystems; reactions are grouped by the subsystem or pathway that their identifiers have in BiGG, VMH, KEGG or MetaCyc, so a group may be only a fragment of its pathway.

1. 3 Hydroxyacyl ACPCoA Transacylase (3HAACOAT120)
   (R)-3-Hydroxydodecanoyl-[acyl-carrier protein] + CoA <=> Acyl carrier protein + (R)-3-Hydroxydodecanoyl-CoA  (cytosol)

2. 3 Hydroxyacyl ACPCoA Transacylase (3HAACOAT140)
   (R)-3-Hydroxytetradecanoyl-[acyl-carrier protein] + CoA <=> Acyl carrier protein + (R)-3-hydroxytetradecanoyl-coa  (cytosol)

3. 3 Hydroxyacyl ACPCoA Transacylase (3HAACOAT80)
   (R)-3-Hydroxyoctanoyl-[acyl-carrier protein] + CoA <=> Acyl carrier protein + (R)-Hydroxyoctanoyl-CoA  (cytosol)

4. 3R  3 Hydroxyacyl CoANADP oxidoreductase (RHACOAR80), EC 1.1.1.36
   3-Oxooctanoyl-CoA + H+ + NADPH <=> NADP+ + (R)-Hydroxyoctanoyl-CoA  (cytosol)

5. 3R  3 Hydroxyacyl CoANADP oxidoreductase (RHACOAR140), EC 1.1.1.36
   3-Oxotetradecanoyl-CoA + H+ + NADPH <=> NADP+ + (R)-3-hydroxytetradecanoyl-coa  (cytosol)

6. R  Hydroxyacyl CoANADP oxidoreductase (RHACOAR120)
   3-Oxododecanoyl-CoA + H+ + NADPH <=> NADP+ + (R)-3-Hydroxydodecanoyl-CoA  (cytosol)